One subsystem of AGORA2 Marvinbryantia foexigens I 52 DSM 14469, a genome-scale metabolic model of Marvinbryantia foexigens I 52 DSM 14469, version 2.01: 3 reactions and 3 genes.
Reactions are grouped by the subsystem they have in other AGORA2 strains.

1. Glucosyltransferase IV, reversible, EC 2.4.1.-
   phosphate + Sucrose <-> D-Fructose + D-Glucose 1-phosphate  (cytoplasm)
   Genes: 478749.5.peg.582

2. 3-deoxy-manno-octulosonate cytidylyltransferase, EC 2.7.7.38
   CTP + 3-Deoxy-D-manno-2-octulosonate -> CMP-3-deoxy-D-manno-octulosonate + Diphosphate  (cytoplasm)
   Genes: 478749.5.peg.3786

3. dTDP-4-dehydrorhamnose reductase, reversible, EC 1.1.1.133
   dTDP-4-dehydro-6-deoxy-L-mannose(2-) + H+ + NADPH <-> dTDP-L-rhamnose + NADP+  (cytoplasm)
   Genes: 478749.5.peg.2204

Subsystem: Lipopolysaccharide biosynthesis